Glutamate metabolism in Agrococcus jejuensis DSM 22002
Subsystem of EMBL GEMs Agrococcus jejuensis DSM 22002, a genome-scale metabolic model of Agrococcus jejuensis DSM 22002. It holds 4 reactions and 5 genes.
The model file names no subsystems; reactions are grouped by the subsystem or pathway that their identifiers have in BiGG, VMH, KEGG or MetaCyc, so a group may be only a fragment of its pathway.

- ATP + L-Glutamate + Ammonium -> ADP + L-Glutamine + H+ + Phosphate in the cytosol. Glutamine synthetase (EC 6.3.1.2), encoded by WP_092501562.1.
- L-Glutamine + H2O -> L-Glutamate + Ammonium in the cytosol. Glutaminase (EC 6.3.5.5), encoded by WP_092505670.1.
- L-Glutamate + H+ -> 4-Aminobutanoate + CO2 in the cytosol. Glutamate Decarboxylase (EC 4.1.1.15), encoded by WP_092502853.1.
- 2-Oxoglutarate + L-Glutamine + H+ + NADPH -> 2 L-Glutamate + NADP+ in the cytosol. Glutamate synthase (NADPH) (EC 1.4.1.13), encoded by WP_092501450.1 and WP_092506684.1.

Genes: WP_092501562.1, WP_092502853.1, WP_092505670.1, WP_092501450.1, WP_092506684.1